UDP-N-acetyl-alpha-D-glucosamine biosynthesis in Convivina intestini

Class: Nucleotide-sugar biosynthesis. Proteins placed by automatic annotation (unreviewed entries).

Sub-pathway: UDP-N-acetyl-alpha-D-glucosamine from N-acetyl-alpha-D-glucosamine 1-phosphate
Step 1 of 1: UDP-N-acetylglucosamine diphosphorylase (EC 2.7.7.23); glucosamine-1-phosphate N-acetyltransferase (EC 2.3.1.157). Genes: glmU (C7384_102147, A0A2U1DCD6)
  N-acetyl-alpha-D-glucosamine 1-phosphate + UTP + H(+) = UDP-N-acetyl-alpha-D-glucosamine + diphosphate [RHEA:13509]
  alpha-D-glucosamine 1-phosphate + acetyl-CoA = N-acetyl-alpha-D-glucosamine 1-phosphate + CoA + H(+) [RHEA:13725]
